A KEGG organism pathway
Organism: Pantherophis guttatus (corn snake) (Eukaryotes > Animals > Reptiles > Squamata)
The steps and any description are KEGG's general ones. This genome's genes are matched to them by orthology.

Genes
DAG1 (117679449): dystroglycan 1 [K06265]
TFRC (117660020): transferrin receptor protein 1 [K06503]
CD68 (117659136): macrosialin [K06528]
LAMP1 (117666434): lysosome-associated membrane glycoprotein 1 [K06528]
LAMP2 (117670611): lysosome-associated membrane glycoprotein 2 isoform X1 [K06528]
117666591: hepatic lectin-like [K06563]
117666592: hepatic lectin-like [K06563]
117666613: hepatic lectin-like [K06563]
NRP2 (117673808): neuropilin-2 isoform X1 [K06819]
MYH9 (117655414): myosin-9 [K10352]
MYH10 (117659887): myosin-10 isoform X1 [K10352]
117666722: myosin-10-like isoform X1 [K10352]
117679487: myosin-11 isoform X1 [K10352]
117660680: protocadherin-1 isoform X1 [K16498]
PCDH7 (117662062): protocadherin-7 isoform X1 [K16498]
PCDH11X (117665127): protocadherin-11 X-linked isoform X1 [K16498]
PCDH20 (117665146): protocadherin-20 isoform X1 [K16498]
PCDH9 (117665159): protocadherin-9 isoform X1 [K16498]
PCDH1 (132708868): protocadherin-1-like isoform X1 [K16498]

The pathway described above: Virion - Lassa virus and SFTS virus - Pantherophis guttatus (corn snake)
KEGG pathway pgut03273
Class: Genetic Information Processing > Information processing in viruses
